Taurine and hypotaurine metabolism - Bufo gargarizans (Asiatic toad)
KEGG pathway bgar00430
Organism: Bufo gargarizans (Asiatic toad) (Eukaryotes > Animals > Amphibians > Anura)
Derived from the reference map by orthology, which does not show that the pathway is active here.
Class: Metabolism > Metabolism of other amino acids

## Reactions
L-Cysteine => 3-Sulfino-L-alanine. L-Cysteine + Oxygen <=> 3-Sulfino-L-alanine (R00893, EC 1.13.11.20). Catalysed by cysteine dioxygenase: CDO1 (122924627).
L-Cysteate => Taurine. L-Cysteate <=> Taurine + CO2 (R01682, EC 4.1.1.15, 4.1.1.29). Catalysed by glutamate decarboxylase: 122937880, GAD1 (122945167), GAD2 (122939506); sulfinoalanine decarboxylase / aspartate 1-decarboxylase: GADL1 (122938350), CSAD (122931421).
Taurine => 5-L-Glutamyl-taurine. (5-L-Glutamyl)-peptide + Taurine <=> Peptide + 5-L-Glutamyl-taurine (R01687, EC 2.3.2.2). Catalysed by gamma-glutamyltranspeptidase / glutathione hydrolase: 122935038, GGT7 (122940944); gamma-glutamyltranspeptidase / glutathione hydrolase / leukotriene-C4 hydrolase: GGT5 (122934254), GGT1 (122924426).
Taurine => Taurocholate. Choloyl-CoA + Taurine <=> CoA + Taurocholate (R03720, EC 2.3.1.65). Catalysed by bile acid-CoA:amino acid N-acyltransferase: 122945314, 122924848, 122924849, 122924850.
3-Sulfino-L-alanine => Hypotaurine. 3-Sulfino-L-alanine <=> Hypotaurine + CO2 (R02466, EC 4.1.1.15, 4.1.1.29). Catalysed by glutamate decarboxylase: 122937880, GAD1, GAD2; sulfinoalanine decarboxylase / aspartate 1-decarboxylase: GADL1, CSAD.
Hypotaurine => Taurine. Hypotaurine + NADPH + H+ + Oxygen <=> Taurine + NADP+ + H2O (R12959, EC 1.8.1.-). Catalysed by dimethylaniline monooxygenase (N-oxide forming) / hypotaurine monooxygenase: 122943181, 122943227, 122943240, 122943243, 122943302, 122943334, 122943376, 122943764, 122944005.
Cysteamine => Hypotaurine. Cysteamine + Oxygen <=> Hypotaurine (R02467, EC 1.13.11.19). Catalysed by cysteamine dioxygenase: ADO (122941063).

## Compounds on the reference map, across all species
Pyruvate; Acetyl-CoA; L-Glutamate; 2-Oxoglutarate; Acetate; L-Alanine; Acetaldehyde; Sulfite; L-Cysteine; Acetyl phosphate; Taurine; L-Cysteate; Hypotaurine; Sulfoacetaldehyde; 3-Sulfino-L-alanine; Cysteamine; Taurocyamine; N-Phosphotaurocyamine; Taurocholate; 2-Hydroxyethanesulfonate; 5-L-Glutamyl-taurine; Aminoacetaldehyde; Sulfoacetate; Sulfoacetyl-CoA

## Related pathways
Cysteine and methionine metabolism; Glutathione metabolism; Pyruvate metabolism; Sulfur metabolism
